Organism: Nocardioides iriomotensis. Proteins placed by automatic annotation (unreviewed entries).

Sub-pathway: 2-hydroxy-3-oxobutyl phosphate from D-ribulose 5-phosphate
Step 1 of 1: 3,4-dihydroxy-2-butanone-4-phosphate synthase (EC 4.1.99.12); GTP cyclohydrolase II (EC 3.5.4.25). Genes: ribBA (ETU37_14195, A0A4V1Z1K1)
  D-ribulose 5-phosphate = (2S)-2-hydroxy-3-oxobutyl phosphate + formate + H(+) [RHEA:18457]
  GTP + 4 H2O = 2,5-diamino-6-hydroxy-4-(5-phosphoribosylamino)-pyrimidine + formate + 2 phosphate + 3 H(+) [RHEA:23704]

Sub-pathway: 5-amino-6-(D-ribitylamino)uracil from GTP
Step 1 of 4: GTP cyclohydrolase II (EC 3.5.4.25). Genes: ribA (ETU37_19165, A0A4V1Z178)
  GTP + 4 H2O = 2,5-diamino-6-hydroxy-4-(5-phosphoribosylamino)-pyrimidine + formate + 2 phosphate + 3 H(+) [RHEA:23704]
Step 2 of 4: diaminohydroxyphosphoribosylaminopyrimidine deaminase (EC 3.5.4.26); 5-amino-6-(5-phosphoribosylamino)uracil reductase (EC 1.1.1.193). Genes: ribD (ETU37_14210, A0A4Q5J1D5)
  2,5-diamino-6-hydroxy-4-(5-phosphoribosylamino)-pyrimidine + H2O + H(+) = 5-amino-6-(5-phospho-D-ribosylamino)uracil + NH4(+) [RHEA:21868]
  5-amino-6-(5-phospho-D-ribitylamino)uracil + NADP(+) = 5-amino-6-(5-phospho-D-ribosylamino)uracil + NADPH + H(+) [RHEA:17845]

Sub-pathway: riboflavin from 2-hydroxy-3-oxobutyl phosphate and 5-amino-6-(D-ribitylamino)uracil
Step 1 of 2: 6,7-dimethyl-8-ribityllumazine synthase (EC 2.5.1.78). Genes: ribH (ETU37_14190, A0A4Q5J1H8)
  (2S)-2-hydroxy-3-oxobutyl phosphate + 5-amino-6-(D-ribitylamino)uracil = 6,7-dimethyl-8-(1-D-ribityl)lumazine + phosphate + 2 H2O + H(+) [RHEA:26152]

Pathway: riboflavin biosynthesis (cofactor biosynthesis) in Nocardioides iriomotensis.
